FAD biosynthesis in Mesorhizobium loti

Class: Cofactor biosynthesis. Proteins placed by automatic annotation (unreviewed entries).

Sub-pathway: FAD from FMN
Step 1 of 1: FAD synthase (EC 2.7.7.2); riboflavin kinase (EC 2.7.1.26). Genes: AU467_32320 (A0A117N1S3), C8D77_102912 (A0A8E2WFE8)
  FMN + ATP + H(+) = FAD + diphosphate [RHEA:17237]
  riboflavin + ATP = FMN + ADP + H(+) [RHEA:14357]
